4-amino-4-deoxy-alpha-L-arabinose undecaprenyl phosphate biosynthesis in Pseudomonas knackmussii B13

Class: Glycolipid biosynthesis. Proteins placed by automatic annotation (unreviewed entries).

Sub-pathway: 4-amino-4-deoxy-alpha-L-arabinose undecaprenyl phosphate from UDP-4-deoxy-4-formamido-beta-L-arabinose and undecaprenyl phosphate
Step 1 of 2: undecaprenyl-phosphate 4-deoxy-4-formamido-L-arabinose transferase (EC 2.4.2.53). Genes: arnC (PKB_4720, A0A024HN43)
  UDP-4-deoxy-4-formamido-beta-L-arabinose + di-trans,octa-cis-undecaprenyl phosphate = 4-deoxy-4-formamido-alpha-L-arabinopyranosyl di-trans,octa-cis-undecaprenyl phosphate + UDP [RHEA:27722]
Step 2 of 2: 4-deoxy-4-formamido-L-arabinose-phosphoundecaprenol deformylase (EC 3.5.1.n3). Genes: arnD (PKB_4722, A0A024HMG0)
  4-deoxy-4-formamido-alpha-L-arabinopyranosyl di-trans,octa-cis-undecaprenyl phosphate + H2O = 4-amino-4-deoxy-alpha-L-arabinopyranosyl di-trans,octa-cis-undecaprenyl phosphate + formate [RHEA:27734]
